Gluconeogenesis in Sphingomonas mucosissima

Class: Carbohydrate biosynthesis. Proteins placed by automatic annotation (unreviewed entries).

Member: glucose-6-phosphate isomerase (EC 5.3.1.9). Genes: pgi (SPMU_28500, A0A245ZFT8)
  alpha-D-glucose 6-phosphate = beta-D-fructose 6-phosphate [RHEA:11816]
Member: triose-phosphate isomerase (EC 5.3.1.1). Genes: tpiA (SPMU_04980, A0A245ZR12)
  D-glyceraldehyde 3-phosphate = dihydroxyacetone phosphate [RHEA:18585]
